Carbohydrate-active enzymes of one genome, by CAZy family (locus or protein name [GenBank protein]).
Glycoside Hydrolases (GH) in 80 proteins; GlycosylTransferases (GT) in 103 proteins; Polysaccharide Lyases (PL) in 4 proteins; Carbohydrate Esterases (CE) in 12 proteins; Auxiliary Activitys (AA) in 20 proteins; Carbohydrate-Binding Modules (CBM) in 11 proteins

GH2
  JCM10021v2_001407 [BGO97751.1]
GH3
  JCM10021v2_003683 [BGP00006.1]
  JCM10021v2_006814 [BGP03092.1]
  JCM10021v2_004554 [BGP00866.1]
  JCM10021v2_000418 [BGO96784.1]
  JCM10021v2_000417 [BGO96783.1]
GH5
  JCM10021v2_007789 [BGP04041.1]
  JCM10021v2_007768 [BGP04020.1]
  JCM10021v2_007414 (fragment) [BGP03676.1]
  JCM10021v2_007416 [BGP03678.1]
  JCM10021v2_007425 [BGP03687.1]
  JCM10021v2_005758 [BGP02043.1]
  JCM10021v2_001342 [BGO97686.1]
  JCM10021v2_001366 [BGO97710.1]
  JCM10021v2_000005 [BGO96374.1]
  JCM10021v2_000594 [BGO96958.1]
  JCM10021v2_004447 (fragment) [BGP00759.1]
  JCM10021v2_007754 [BGP04006.1]
GH13
  JCM10021v2_003248 [BGO99572.1]
  JCM10021v2_005134 [BGP01431.1]
GH13+GH133
  JCM10021v2_002642 (Gdb1) [BGO98974.1]
GH15
  JCM10021v2_005880 [BGP02165.1]
  JCM10021v2_003126 [BGO99454.1]
GH16
  JCM10021v2_001767 (fragment) [BGO98109.1]
  JCM10021v2_004543 [BGP00855.1]
  JCM10021v2_003408 [BGO99731.1]
  JCM10021v2_006381 [BGP02661.1]
  JCM10021v2_003376 [BGO99699.1]
  JCM10021v2_002622 [BGO98954.1]
  JCM10021v2_006292 [BGP02572.1]
  JCM10021v2_003377 [BGO99700.1]
  JCM10021v2_002603 [BGO98935.1]
GH17
  JCM10021v2_004726 [BGP01034.1]
GH18
  JCM10021v2_002725 [BGO99057.1]
  JCM10021v2_002081 [BGO98421.1]
  JCM10021v2_002215 [BGO98555.1]
  JCM10021v2_004074 (Cht4) [BGP00390.1]
  JCM10021v2_002737 [BGO99069.1]
  JCM10021v2_005911 [BGP02196.1]
  JCM10021v2_002630 (Chi-1) [BGO98962.1]
GH20
  JCM10021v2_005153 [BGP01450.1]
  JCM10021v2_002890 (Nag1) (fragment) [BGO99218.1]
GH23
  JCM10021v2_002353 [BGO98692.1]
GH26
  JCM10021v2_005753 [BGP02038.1]
  JCM10021v2_007198 (fragment) [BGP03465.1]
  JCM10021v2_007797 [BGP04049.1]
  JCM10021v2_002653 [BGO98985.1]
GH28
  JCM10021v2_006901 [BGP03174.1]
GH31
  JCM10021v2_003571 (Rot2) [BGO99893.1]
GH32
  JCM10021v2_005956 (Inv1_1) (fragment) [BGP02241.1]
GH36
  JCM10021v2_001873 [BGO98214.1]
GH37
  JCM10021v2_004607 (Nth1_2) [BGP00919.1]
GH38
  JCM10021v2_001665 (Ams1) [BGO98007.1]
GH45
  JCM10021v2_003145 [BGO99473.1]
GH47
  JCM10021v2_004942 (Mns1) [BGP01241.1]
  JCM10021v2_007655 [BGP03907.1]
  JCM10021v2_000212 [BGO96578.1]
GH63
  JCM10021v2_005557 (Cwh41) [BGP01850.1]
GH65+CBMnc
  JCM10021v2_004411 (Ath1) [BGP00723.1]
GH71
  JCM10021v2_001393 [BGO97737.1]
GH75
  JCM10021v2_007313 [BGP03578.1]
GH76
  JCM10021v2_002613 [BGO98945.1]
GH78
  JCM10021v2_000451 [BGO96817.1]
GH85
  JCM10021v2_002151 (fragment) [BGO98491.1]
GH88
  JCM10021v2_006359 (fragment) [BGP02639.1]
GH128
  JCM10021v2_002237 [BGO98576.1]
  JCM10021v2_007463 (fragment) [BGP03725.1]
GH135+GH135
  JCM10021v2_003356 [BGO99680.1]
GH152
  JCM10021v2_000616 (fragment) [BGO96977.1]
  JCM10021v2_004070 [BGP00386.1]
  JCM10021v2_002926 [BGO99254.1]
  JCM10021v2_006585 [BGP02865.1]
GHnc
  JCM10021v2_007811 [BGP04063.1]
  JCM10021v2_001343 [BGO97687.1]
  JCM10021v2_006510 [BGP02790.1]
  JCM10021v2_005415 [BGP01710.1]
GT1
  JCM10021v2_002278 (Alg14) [BGO98617.1]
  JCM10021v2_001956 (Atg26) [BGO98297.1]
  JCM10021v2_003817 (Alg13) (fragment) [BGP00137.1]
GT2
  JCM10021v2_000263 [BGO96629.1]
  JCM10021v2_005298 (Chs3_2) [BGP01593.1]
  JCM10021v2_004472 [BGP00784.1]
  JCM10021v2_004438 [BGP00750.1]
  JCM10021v2_005698 (fragment) [BGP01983.1]
  JCM10021v2_006419 (Alg5) [BGP02699.1]
  JCM10021v2_005339 (Chs4_2) [BGP01634.1]
  JCM10021v2_003685 [BGP00008.1]
  JCM10021v2_004536 [BGP00848.1]
  JCM10021v2_004919 [BGP01218.1]
  JCM10021v2_000669 (Chs3_1) [BGO97029.1]
  JCM10021v2_006084 (fragment) [BGP02369.1]
GT2+GT4
  JCM10021v2_005002 [BGP01300.1]
GT3
  JCM10021v2_006773 (Gsy1) [BGP03051.1]
GT4
  JCM10021v2_005523 (Alg11) [BGP01817.1]
  JCM10021v2_003638 (Alg2) [BGO99960.1]
  JCM10021v2_003991 [BGP00310.1]
  JCM10021v2_006436 (Spt14) [BGP02716.1]
  JCM10021v2_005208 [BGP01503.1]
GT4+GT2
  JCM10021v2_003740 [BGP00061.1]
GT8
  JCM10021v2_002435 [BGO98774.1]
  JCM10021v2_002193 [BGO98533.1]
  JCM10021v2_002119 (Glg2) [BGO98459.1]
GT10
  JCM10021v2_001300 [BGO97644.1]
  JCM10021v2_007233 (Fut13_2) [BGP03500.1]
  JCM10021v2_007230 (Fut13_1) (fragment) [BGP03497.1]
GT15
  JCM10021v2_001547 [BGO97891.1]
  JCM10021v2_006882 [BGP03155.1]
  JCM10021v2_005335 [BGP01630.1]
  JCM10021v2_001637 [BGO97979.1]
GT17
  JCM10021v2_001331 [BGO97675.1]
GT20
  JCM10021v2_006252 (Tps1) [BGP02533.1]
  JCM10021v2_003220 [BGO99545.1]
GT21
  JCM10021v2_001319 (Hsx11) [BGO97663.1]
GT22
  JCM10021v2_004187 (Gpi10) [BGP00500.1]
  JCM10021v2_007521 (Ecm39) [BGP03773.1]
  JCM10021v2_004632 (Smp3) (fragment) [BGP00943.1]
  JCM10021v2_005047 (Alg9) [BGP01344.1]
GT24
  JCM10021v2_006486 (Kre5) [BGP02766.1]
GT31
  JCM10021v2_003231 [BGO99555.1]
  JCM10021v2_001273 [BGO97617.1]
  JCM10021v2_001498 [BGO97842.1]
  JCM10021v2_004817 [BGP01121.1]
GT31+GT32
  JCM10021v2_002611 [BGO98943.1]
GT32
  JCM10021v2_000167 [BGO96533.1]
  JCM10021v2_006754 [BGP03032.1]
GT33
  JCM10021v2_005811 (Alg1) [BGP02096.1]
GT35
  JCM10021v2_002361 (Gph1) [BGO98700.1]
GT39
  JCM10021v2_001961 (Pmt2) [BGO98302.1]
  JCM10021v2_004782 (Pmt1) [BGP01086.1]
  JCM10021v2_003131 (Pmt4) [BGO99459.1]
GT41
  JCM10021v2_000471 [BGO96837.1]
GT43
  JCM10021v2_007264 [BGP03529.1]
GT47
  JCM10021v2_003630 [BGO99952.1]
  JCM10021v2_001430 [BGO97774.1]
  JCM10021v2_004495 [BGP00807.1]
GT48
  JCM10021v2_000820 (Fks1) [BGO97177.1]
GT49
  JCM10021v2_000306 [BGO96672.1]
  JCM10021v2_002356 [BGO98695.1]
GT50
  JCM10021v2_005482 (Gpi14) [BGP01776.1]
GT57
  JCM10021v2_007265 (Alg6) [BGP03530.1]
  JCM10021v2_006104 (Alg8) [BGP02389.1]
GT58
  JCM10021v2_007780 (Alg3) [BGP04032.1]
GT59
  JCM10021v2_007447 (Alg10) [BGP03709.1]
GT62
  JCM10021v2_007448 (Mnn9) [BGP03710.1]
  JCM10021v2_006619 [BGP02898.1]
GT64
  JCM10021v2_007227 [BGP03494.1]
  JCM10021v2_003206 [BGO99531.1]
  JCM10021v2_007263 [BGP03528.1]
GT66
  JCM10021v2_003097 (Stt3) [BGO99425.1]
GT69
  JCM10021v2_005230 [BGP01525.1]
  JCM10021v2_003770 (fragment) [BGP00091.1]
  JCM10021v2_003453 (fragment) [BGO99776.1]
  JCM10021v2_003769 (fragment) [BGP00090.1]
  JCM10021v2_003452 [BGO99775.1]
GT71
  JCM10021v2_002794 [BGO99123.1]
  JCM10021v2_001712 [BGO98054.1]
  JCM10021v2_007172 (fragment) [BGP03439.1]
GT76
  JCM10021v2_006306 (Psd2) [BGP02586.1]
GT77
  JCM10021v2_007211 [BGP03478.1]
GT90
  JCM10021v2_000042 (Kdelc1_1) [BGO96410.1]
  JCM10021v2_005581 [BGP01873.1]
  JCM10021v2_003532 [BGO99854.1]
  JCM10021v2_003481 [BGO99803.1]
  JCM10021v2_006089 (Kdelc1_2) [BGP02374.1]
  JCM10021v2_003388 [BGO99711.1]
  JCM10021v2_003403 [BGO99726.1]
  JCM10021v2_003442 [BGO99765.1]
  JCM10021v2_006011 [BGP02296.1]
GT139
  JCM10021v2_001887 [BGO98228.1]
GTnc
  JCM10021v2_005175 [BGP01471.1]
  JCM10021v2_004381 [BGP00693.1]
  JCM10021v2_007330 [BGP03595.1]
  JCM10021v2_003375 [BGO99698.1]
  JCM10021v2_001904 (fragment) [BGO98245.1]
  JCM10021v2_000681 [BGO97041.1]
  JCM10021v2_004385 (fragment) [BGP00697.1]
PL14
  JCM10021v2_002085 [BGO98425.1]
  JCM10021v2_004376 [BGP00688.1]
  JCM10021v2_001108 [BGO97458.1]
PL35
  JCM10021v2_002549 [BGO98881.1]
CE4
  JCM10021v2_005365 (fragment) [BGP01660.1]
  JCM10021v2_003289 [BGO99613.1]
  JCM10021v2_005773 [BGP02058.1]
  JCM10021v2_004259 [BGP00571.1]
  JCM10021v2_004377 [BGP00689.1]
  JCM10021v2_005769 (Cda2) [BGP02054.1]
  JCM10021v2_004485 [BGP00797.1]
  JCM10021v2_004487 [BGP00799.1]
CE5
  JCM10021v2_002550 [BGO98882.1]
CEnc
  JCM10021v2_007888 (fragment) [BGP04140.1]
  JCM10021v2_003663 [BGO99985.1]
  JCM10021v2_007555 [BGP03807.1]
AA1
  JCM10021v2_001977 [BGO98318.1]
  JCM10021v2_006559 (Fet3) [BGP02839.1]
  JCM10021v2_004037 [BGP00355.1]
AA2
  JCM10021v2_007394 (Ccp2) [BGP03657.1]
  JCM10021v2_003997 (Ccp1) [BGP00316.1]
AA3
  JCM10021v2_007573 [BGP03825.1]
  JCM10021v2_007730 [BGP03982.1]
  JCM10021v2_001759 [BGO98101.1]
AA4
  JCM10021v2_000929 [BGO97286.1]
  JCM10021v2_006102 [BGP02387.1]
AA5
  JCM10021v2_000938 [BGO97295.1]
  JCM10021v2_004569 (fragment) [BGP00881.1]
AA6
  JCM10021v2_006027 [BGP02312.1]
AA7
  JCM10021v2_005444 [BGP01739.1]
AA9
  JCM10021v2_002090 [BGO98430.1]
AA11
  JCM10021v2_000906 [BGO97263.1]
  JCM10021v2_002648 [BGO98980.1]
AA14
  JCM10021v2_004071 (fragment) [BGP00387.1]
  JCM10021v2_004001 (fragment) [BGP00320.1]
CBM1+CBM1
  JCM10021v2_004497 [BGP00809.1]
  JCM10021v2_004028 [BGP00346.1]
CBM1+CBM1+AA1
  JCM10021v2_004027 [BGP00345.1]
CBM1+CBM1+CBM1+CBM1
  JCM10021v2_007385 [BGP03648.1]
CBM18+GH16
  JCM10021v2_007793 (Utr2_2) [BGP04045.1]
  JCM10021v2_001620 (Utr2_1) [BGO97962.1]
CBM48
  JCM10021v2_006085 (Crp1) [BGP02370.1]
  JCM10021v2_004417 (Gal83) [BGP00729.1]
CBM48+GH13
  JCM10021v2_002688 (Glc3) [BGO99020.1]
CBM50
  JCM10021v2_003682 [BGP00005.1]

Name of this entry: Rhodotorula toruloides JCM10021.